Pentose phosphate pathway in Bradyrhizobium frederickii

Class: Carbohydrate degradation. Proteins placed by automatic annotation (unreviewed entries).

Sub-pathway: D-ribose 5-phosphate from D-ribulose 5-phosphate (non-oxidative stage)
Step 1 of 1: ribose-5-phosphate isomerase (EC 5.3.1.6). Genes: rpiA (E4K66_05365, A0A4Y9LEQ5)
  aldehydo-D-ribose 5-phosphate = D-ribulose 5-phosphate [RHEA:14657]

Sub-pathway: D-glyceraldehyde 3-phosphate and beta-D-fructose 6-phosphate from D-ribose 5-phosphate and D-xylulose 5-phosphate (non-oxidative stage)
Step 2 of 3: transaldolase (EC 2.2.1.2). Genes: tal (E4K66_08445, A0A4Y9LDT4)
  D-sedoheptulose 7-phosphate + D-glyceraldehyde 3-phosphate = D-erythrose 4-phosphate + beta-D-fructose 6-phosphate [RHEA:17053]

Sub-pathway: D-ribulose 5-phosphate from D-glucose 6-phosphate (oxidative stage)
Step 1 of 3: glucose-6-phosphate dehydrogenase (NADP(+)) (EC 1.1.1.49); glucose-6-phosphate dehydrogenase [NAD(P)(+)] (EC 1.1.1.363). Genes: zwf (E4K66_08455, A0A4Y9LD31)
  D-glucose 6-phosphate + NADP(+) = 6-phospho-D-glucono-1,5-lactone + NADPH + H(+) [RHEA:15841]
Step 2 of 3: 6-phosphogluconolactonase (EC 3.1.1.31). Genes: pgl (E4K66_08460, A0A4Y9LB90)
  6-phospho-D-glucono-1,5-lactone + H2O = 6-phospho-D-gluconate + H(+) [RHEA:12556]

Not placed at a step:
Other members. Genes: gnd (E4K66_08450, A0A4Y9LBE7)
